# phosphoenolpyruvate carboxykinase deficiency pathway

Organism: Rattus rattus
Source: Rat Genome Database Pathway Ontology annotations
Evidence codes: ISO sequence orthology

A condition resulting from alterations in the gluconeogenesis pathway due to defects in the cytosolic PCK1 gene.

Genes annotated directly: ISO from SMPDB (20):
- Bpgm (bisphosphoglycerate mutase)
- Eno1 (enolase 1)
- Fbp1 (fructose-bisphosphatase 1)
- G6pc1 (glucose-6-phosphatase catalytic subunit 1)
- Galm (galactose mutarotase)
- Gpi (glucose-6-phosphate isomerase)
- Hk2 (hexokinase 2)
- LOC116891505 (uncharacterized LOC116891505)
- Mdh2 (malate dehydrogenase 2)
- Mpc1 (mitochondrial pyruvate carrier 1)
- Pank1 (pantothenate kinase 1)
- Pc (pyruvate carboxylase)
- Pck1 (phosphoenolpyruvate carboxykinase 1)
- Pgam1 (phosphoglycerate mutase 1)
- Pgam2 (phosphoglycerate mutase 2)
- Pgm1 (phosphoglucomutase 1)
- Slc25a11 (solute carrier family 25 member 11)
- Slc2a2 (solute carrier family 2 member 2)
- Slc37a4 (solute carrier family 37 member 4)
- Tpi1 (triosephosphate isomerase 1)

Identifier: PW:0002617
Synonyms: PCK1 deficiency pathway; PCK deficiency pathway; PEPCK deficiency pathway
Parent terms: is a liver disease pathway; is a inborn error of carbohydrate metabolism pathway
